Erythritol degradation in Cognatishimia maritima

Class: Carbohydrate metabolism. Proteins placed by automatic annotation (unreviewed entries).

Member: L-erythrulose-1-phosphate isomerase (EC 5.3.1.33). Genes: tpiA (SAMN04488044_0512, A0A1M5J111)
  L-erythrulose 1-phosphate = D-erythrulose 4-phosphate [RHEA:49588]
